7,8-dihydroneopterin triphosphate biosynthesis in Bradyrhizobium retamae

Class: Cofactor biosynthesis. Proteins placed by automatic annotation (unreviewed entries).

Sub-pathway: 7,8-dihydroneopterin triphosphate from GTP
Step 1 of 1: GTP cyclohydrolase I (EC 3.5.4.16). Genes: folE (CQ13_23440, A0A0R3N0V1)
  GTP + H2O = 7,8-dihydroneopterin 3'-triphosphate + formate + H(+) [RHEA:17473]
